Organism: Geodermatophilus obscurus. Proteins placed by automatic annotation (unreviewed entries).

Sub-pathway: L-glutamate from L-proline
Step 1 of 2: proline dehydrogenase (EC 1.5.5.2). Genes: SAMN05660359_04030 (A0A1I5HT23)
  L-proline + a quinone = (S)-1-pyrroline-5-carboxylate + a quinol + H(+) [RHEA:23784]
Step 2 of 2: L-glutamate gamma-semialdehyde dehydrogenase (EC 1.2.1.88). Genes: SAMN05660359_04029 (A0A1I5HTZ0)
  L-glutamate 5-semialdehyde + NAD(+) + H2O = L-glutamate + NADH + 2 H(+) [RHEA:30235]

Pathway: L-proline degradation into L-glutamate (amino-acid degradation) in Geodermatophilus obscurus.
